(S)-3-hydroxy-3-methylglutaryl-CoA degradation in Thalassospira lohafexi

Class: Metabolic intermediate metabolism. Proteins placed by automatic annotation (unreviewed entries).

Sub-pathway: acetoacetate from (S)-3-hydroxy-3-methylglutaryl-CoA
Step 1 of 1: hydroxymethylglutaryl-CoA lyase (EC 4.1.3.4). Genes: COO92_18580 (A0A2N3L2E1)
  (3S)-3-hydroxy-3-methylglutaryl-CoA = acetoacetate + acetyl-CoA [RHEA:24404]
